Heme A biosynthesis in Flavobacterium sinopsychrotolerans

Class: Porphyrin-containing compound metabolism. Proteins placed by automatic annotation (unreviewed entries).

Sub-pathway: heme A from heme O
Step 1 of 1: heme a synthase (EC 1.17.99.9). Genes: ctaA (SAMN04487942_1309, A0A1H8KSV2)
  Fe(II)-heme o + 2 A + H2O = Fe(II)-heme a + 2 AH2 [RHEA:63388]
